Protein homeostasis > ubiquitin-proteasome system > 26S proteasome > 20S core particle > beta-type components
Zea mays, MapMan bin assignment (PLAZA 5.0)

Identifier: 19.2.5.1.2
Parent bin: Protein homeostasis > ubiquitin-proteasome system > 26S proteasome > 20S core particle
Child terms with annotated genes: Protein homeostasis > ubiquitin-proteasome system > 26S proteasome > 20S core particle > beta-type components > component beta type-1 (2); Protein homeostasis > ubiquitin-proteasome system > 26S proteasome > 20S core particle > beta-type components > component beta type-2 (2); Protein homeostasis > ubiquitin-proteasome system > 26S proteasome > 20S core particle > beta-type components > component beta type-3 (3); Protein homeostasis > ubiquitin-proteasome system > 26S proteasome > 20S core particle > beta-type components > component beta type-4 (2); Protein homeostasis > ubiquitin-proteasome system > 26S proteasome > 20S core particle > beta-type components > component beta type-5 (1); Protein homeostasis > ubiquitin-proteasome system > 26S proteasome > 20S core particle > beta-type components > component beta type-6 (4); Protein homeostasis > ubiquitin-proteasome system > 26S proteasome > 20S core particle > beta-type components > component beta type-7 (2)

Protein homeostasis > ubiquitin-proteasome system > 26S proteasome > 20S core particle > beta-type components > component beta type-1 (2):
- LOC100191806 (uncharacterized LOC100191806)
- LOC100272427 (uncharacterized LOC100272427)

Protein homeostasis > ubiquitin-proteasome system > 26S proteasome > 20S core particle > beta-type components > component beta type-2 (2):
LOC100216834, LOC100283485

Protein homeostasis > ubiquitin-proteasome system > 26S proteasome > 20S core particle > beta-type components > component beta type-3 (3):
- LOC100382784 (uncharacterized LOC100382784)
- Zm00001eb234190
- LOC100274112 (uncharacterized LOC100274112)

Protein homeostasis > ubiquitin-proteasome system > 26S proteasome > 20S core particle > beta-type components > component beta type-4 (2):
- LOC100282105 (uncharacterized LOC100282105)
- LOC100282158 (uncharacterized LOC100282158)

Protein homeostasis > ubiquitin-proteasome system > 26S proteasome > 20S core particle > beta-type components > component beta type-5 (1):
- LOC100194311 (uncharacterized LOC100194311)

Protein homeostasis > ubiquitin-proteasome system > 26S proteasome > 20S core particle > beta-type components > component beta type-6 (4):
- Zm00001eb355470
- LOC100286342 (proteasome subunit beta type 1)
- LOC103632974 (proteasome subunit beta type-1)
- LOC100280821 (uncharacterized LOC100280821)

Protein homeostasis > ubiquitin-proteasome system > 26S proteasome > 20S core particle > beta-type components > component beta type-7 (2):
- LOC100192865 (proteasome subunit beta type)
- LOC100283981 (proteasome subunit beta type 4)
